Organism: Vaccinium macrocarpon
Source: MapMan bin assignment (PLAZA 5.0)

Activation factor (1):
vmacro22929

Activation factor (1):
vmacro18359

Repression factor (1):
vmacro08412

MapMan bin: Multi-process regulation > circadian clock system > morning element regulation
Identifier: 27.1.5
Parent bin: Multi-process regulation > circadian clock system
Child terms with annotated genes: Multi-process regulation > circadian clock system > morning element regulation > activation factor (LWD) (1); Multi-process regulation > circadian clock system > morning element regulation > activation factor (TCP20) (1); Multi-process regulation > circadian clock system > morning element regulation > repression factor (TZP) (1)
